# Mycolic acid biosynthesis - Halobacteroides halobius
KEGG pathway hhl00074
Organism: Halobacteroides halobius (Prokaryotes > Bacteria > Clostridia > Halobacteroides)
Genes are placed on KEGG's reference pathway by orthology. The organism may not use every step.
Only part of this genome's gene assignments is listed here.
Class: Metabolism > Lipid metabolism

Reactions
- Malonyl-CoA + Acyl-carrier protein => Malonyl-[acyl-carrier protein]. Malonyl-CoA + Acyl-carrier protein <=> CoA + Malonyl-[acyl-carrier protein] (R01626, EC 2.3.1.39). Catalysed by [acyl-carrier-protein] S-malonyltransferase: Halha_1419.
- Apo-[acyl-carrier protein] => Acyl-carrier protein. CoA + Apo-[acyl-carrier protein] <=> Adenosine 3',5'-bisphosphate + Acyl-carrier protein (R01625, EC 2.7.8.7). Catalysed by holo-[acyl-carrier protein] synthase: Halha_0285.
